# One carbon pool by folate - Trichoderma atroviride
KEGG pathway tatv00670
Organism: Trichoderma atroviride (Eukaryotes > Fungi > Ascomycetes > Sordariomycetes)
The steps and any description are KEGG's general ones. This genome's genes are matched to them by orthology.
Class: Metabolism > Metabolism of cofactors and vitamins

C1-unit interconversion, eukaryotes (module M00141, complete in this genome):
1. Tetrahydrofolate <=> 5,10-Methylenetetrahydrofolate. 5,10-Methylenetetrahydrofolate + Glycine + H2O <=> Tetrahydrofolate + L-Serine (R00945, EC 2.1.2.1). Catalysed by glycine hydroxymethyltransferase: TrAtP1_008437 (25781670), TrAtP1_001140 (25781984).
2. 5,10-Methylenetetrahydrofolate <=> 5,10-Methenyltetrahydrofolate. 5,10-Methylenetetrahydrofolate + NADP+ <=> 5,10-Methenyltetrahydrofolate + NADPH (R01220, EC 1.5.1.5). Catalysed by methylenetetrahydrofolate dehydrogenase (NADP+) / methenyltetrahydrofolate cyclohydrolase / formyltetrahydrofolate synthetase: TrAtP1_004725 (25775923). Alternatively: 5,10-Methylenetetrahydrofolate + NAD+ <=> 5,10-Methenyltetrahydrofolate + NADH (R01218, EC 1.5.1.15). Catalysed by methylenetetrahydrofolate dehydrogenase (NAD+): TrAtP1_004478 (25785869).
3. 5,10-Methenyltetrahydrofolate <=> 10-Formyltetrahydrofolate. 5,10-Methenyltetrahydrofolate + H2O <=> 10-Formyltetrahydrofolate + H+ (R01655, EC 3.5.4.9). Catalysed by methylenetetrahydrofolate dehydrogenase (NADP+) / methenyltetrahydrofolate cyclohydrolase / formyltetrahydrofolate synthetase: TrAtP1_004725.
4. 10-Formyltetrahydrofolate <=> Tetrahydrofolate. Tetrahydrofolate + Formate + ATP <=> ADP + Orthophosphate + 10-Formyltetrahydrofolate (R00943, EC 6.3.4.3). Catalysed by methylenetetrahydrofolate dehydrogenase (NADP+) / methenyltetrahydrofolate cyclohydrolase / formyltetrahydrofolate synthetase: TrAtP1_004725.

Methionine degradation (module M00035, complete in this genome):
1. L-Methionine => S-Adenosyl-L-methionine. Orthophosphate + Diphosphate + S-Adenosyl-L-methionine <=> ATP + L-Methionine + H2O (R00177, EC 2.5.1.6). Catalysed by S-adenosylmethionine synthetase: TrAtP1_004482 (25782108).
2. S-Adenosyl-L-methionine => S-Adenosyl-L-homocysteine. S-Adenosyl-L-methionine + DNA cytosine <=> S-Adenosyl-L-homocysteine + 5-Methylcytosine in DNA (R04858, EC 2.1.1.37). Catalysed by DNA (cytosine-5)-methyltransferase 1: TrAtP1_008326 (25784048).
3. S-Adenosyl-L-homocysteine => L-Homocysteine. S-Adenosyl-L-homocysteine + H2O <=> Adenosine + L-Homocysteine (R00192, EC 3.13.2.1). Catalysed by adenosylhomocysteinase: TrAtP1_012227 (25775078).
4. L-Serine + L-Homocysteine => L-Cystathionine. L-Serine + L-Homocysteine <=> L-Cystathionine + H2O (R01290, EC 4.2.1.22). Catalysed by cystathionine beta-synthase: TrAtP1_005111 (25775430).

Further reactions:
  L-Cystathionine => L-Cysteine. L-Cystathionine + H2O <=> L-Cysteine + Ammonia + 2-Oxobutanoate (R01001, EC 4.4.1.1). Catalysed by cystathionine gamma-lyase: TrAtP1_003558 (25781549).
  Betaine aldehyde => Betaine. Betaine aldehyde + NAD+ + H2O <=> Betaine + NADH + 2 H+ (R02565, EC 1.2.1.8). Catalysed by betaine-aldehyde dehydrogenase: TrAtP1_002786 (25775242).
  Betaine aldehyde => Betaine. Betaine aldehyde + NADP+ + H2O <=> Betaine + NADPH + 2 H+ (R02566, EC 1.2.1.8). Catalysed by betaine-aldehyde dehydrogenase: TrAtP1_002786.
  Tetrahydrofolate <=> 5,10-Methylenetetrahydrofolate. [Protein]-S8-aminomethyldihydrolipoyllysine + Tetrahydrofolate <=> Dihydrolipoylprotein + 5,10-Methylenetetrahydrofolate + Ammonia (R04125, EC 2.1.2.10). Catalysed by glycine cleavage system T protein (aminomethyltransferase): TrAtP1_003599 (25781557).
  5,10-Methylenetetrahydrofolate => 5-Methyltetrahydrofolate. 5-Methyltetrahydrofolate + NADP+ <=> 5,10-Methylenetetrahydrofolate + NADPH + H+ (R01224, EC 1.5.1.53). Catalysed by methylenetetrahydrofolate reductase (NADPH): TrAtP1_001274 (25783884), TrAtP1_011116 (25786594).
  5,10-Methylenetetrahydrofolate <=> Dihydrofolate. dUMP + 5,10-Methylenetetrahydrofolate <=> Dihydrofolate + dTMP (R02101, EC 2.1.1.45). Catalysed by thymidylate synthase: TrAtP1_006632 (25776314).
  5,10-Methenyltetrahydrofolate => Folinic acid. Folinic acid <=> 5,10-Methenyltetrahydrofolate + H2O (R02300, EC 2.1.2.10). Catalysed by glycine cleavage system T protein (aminomethyltransferase): TrAtP1_003599.
  Folinic acid => 5,10-Methenyltetrahydrofolate. ATP + Folinic acid + H+ <=> ADP + Orthophosphate + 5,10-Methenyltetrahydrofolate (R02301, EC 6.3.3.2). Catalysed by 5-formyltetrahydrofolate cyclo-ligase: TrAtP1_001475 (25783892).
  5,10-Methenyltetrahydrofolate => Tetrahydrofolate. 5'-Phosphoribosylglycinamide + 5,10-Methenyltetrahydrofolate + H2O <=> 5'-Phosphoribosyl-N-formylglycinamide + Tetrahydrofolate (R04326, EC 2.1.2.2). Catalysed by phosphoribosylglycinamide formyltransferase: TrAtP1_004421 (25779010).
  10-Formyltetrahydrofolate => Tetrahydrofolate. 10-Formyltetrahydrofolate + H2O <=> Formate + Tetrahydrofolate (R00944, EC 3.5.1.10). Catalysed by formyltetrahydrofolate deformylase: TrAtP1_011823 (25782567).
  10-Formyltetrahydrofolate <=> Tetrahydrofolate. 10-Formyltetrahydrofolate + 5'-Phosphoribosylglycinamide <=> Tetrahydrofolate + 5'-Phosphoribosyl-N-formylglycinamide (R04325, EC 2.1.2.2). Catalysed by phosphoribosylglycinamide formyltransferase: TrAtP1_004421.
  10-Formyltetrahydrofolate <=> Tetrahydrofolate. 10-Formyltetrahydrofolate + 1-(5'-Phosphoribosyl)-5-amino-4-imidazolecarboxamide <=> Tetrahydrofolate + 1-(5'-Phosphoribosyl)-5-formamido-4-imidazolecarboxamide (R04560, EC 2.1.2.3). Catalysed by phosphoribosylaminoimidazolecarboxamide formyltransferase / IMP cyclohydrolase: TrAtP1_007861 (25775370).
  L-Homocysteine => L-Methionine. S-Methyl-L-methionine + L-Homocysteine <=> 2 L-Methionine (R11063, EC 2.1.1.10). Catalysed by homocysteine S-methyltransferase: TrAtP1_012963 (25780194).

Other genes on the map:
  TrAtP1_012880 (25777873): (RefSeq) uncharacterized protein [K00281; EC 1.4.4.2]
  TrAtP1_008063 (25781609): (RefSeq) uncharacterized protein [K00382; EC 1.8.1.4]
  TrAtP1_011837 (25782284): glycine cleavage system H protein [K02437]

Modules complete in this genome:
  Methionine degradation (M00035)
  C1-unit interconversion, eukaryotes (M00141)
  Cysteine biosynthesis, homocysteine + serine => cysteine (M00338)
  Glycine cleavage system (M00621)
